Propanoate degradation in Xanthomonas theicola

Class: Organic acid metabolism. Proteins placed by automatic annotation (unreviewed entries).

Member: aconitate hydratase (EC 4.2.1.3); 2-methylisocitrate dehydratase (EC 4.2.1.99). Genes: acnB (XthCFBP4691_05055, A0A2S6ZIS0)
  citrate = D-threo-isocitrate [RHEA:10336]
  (2S,3R)-3-hydroxybutane-1,2,3-tricarboxylate = 2-methyl-cis-aconitate + H2O [RHEA:17941]
Member: methylisocitrate lyase (EC 4.1.3.30). Genes: prpB (XthCFBP4691_00770, A0A2S6ZLR0)
  (2S,3R)-3-hydroxybutane-1,2,3-tricarboxylate = pyruvate + succinate [RHEA:16809]
